EMBL GEMs Sulfurivirga caldicuralii DSM 17737: Citric Acid Cycle
Organism: Sulfurivirga caldicuralii DSM 17737
7 reactions and 6 genes.
The model file names no subsystems; reactions are grouped by the subsystem or pathway that their identifiers have in BiGG, VMH, KEGG or MetaCyc, so a group may be only a fragment of its pathway.

1. Citrate synthase (CS), EC 2.3.3.3
   Acetyl-CoA + H2O + Oxaloacetate → Citrate + CoA + H+  (cytosol)
   Genes: WP_074201701.1

2. Aconitase (ACONT), EC 4.2.1.3
   Citrate ⇌ Isocitrate  (cytosol)
   Genes: WP_074201305.1

3. Aconitase (half-reaction B, Isocitrate hydro-lyase) (ACONTb), EC 4.2.1.3
   Cis-Aconitate + H2O ⇌ Isocitrate  (cytosol)
   Genes: WP_074201305.1

4. Isocitrate dehydrogenase (NADP) (ICDHyr), EC 1.1.1.42
   Isocitrate + NADP+ ⇌ 2-Oxoglutarate + CO2 + NADPH  (cytosol)
   Genes: WP_074201192.1

5. Aconitase (half-reaction A, Citrate hydro-lyase) (ACONTa), EC 4.2.1.3
   Citrate ⇌ Cis-Aconitate + H2O  (cytosol)
   Genes: WP_074201305.1

6. Fumarase (FUM), EC 4.2.1.2
   Fumarate + H2O ⇌ L-Malate  (cytosol)
   Genes: WP_074200874.1

7. Succinyl-CoA synthetase (ADP-forming) (SUCOAS), EC 6.2.1.5
   ATP + CoA + Succinate ⇌ ADP + Phosphate + Succinyl-CoA  (cytosol)
   Genes: WP_074200702.1 and WP_074200703.1

Genes: WP_074201305.1, WP_074201701.1, WP_074200874.1, WP_074201192.1, WP_074200702.1, WP_074200703.1